Organism: Colletotrichum salicis. Proteins placed by automatic annotation (unreviewed entries).

Sub-pathway: 2-hydroxy-3-oxobutyl phosphate from D-ribulose 5-phosphate
Step 1 of 1: 3,4-dihydroxy-2-butanone-4-phosphate synthase (EC 4.1.99.12). Genes: CSAL01_10326 (A0A135V3W5)
  D-ribulose 5-phosphate = (2S)-2-hydroxy-3-oxobutyl phosphate + formate + H(+) [RHEA:18457]

Sub-pathway: riboflavin from 2-hydroxy-3-oxobutyl phosphate and 5-amino-6-(D-ribitylamino)uracil
Step 1 of 2: 6,7-dimethyl-8-ribityllumazine synthase (EC 2.5.1.78). Genes: CSAL01_06267 (A0A135UDC8)
  (2S)-2-hydroxy-3-oxobutyl phosphate + 5-amino-6-(D-ribitylamino)uracil = 6,7-dimethyl-8-(1-D-ribityl)lumazine + phosphate + 2 H2O + H(+) [RHEA:26152]

Pathway: riboflavin biosynthesis (cofactor biosynthesis) in Colletotrichum salicis.
